Ubiquinone biosynthesis in Photobacterium indicum

Class: Cofactor biosynthesis. Proteins placed by automatic annotation (unreviewed entries).

Member: chorismate lyase (EC 4.1.3.40). Genes: ubiC (C9J47_16450, A0A2T3L689)
  chorismate = 4-hydroxybenzoate + pyruvate [RHEA:16505]
Member: 4-hydroxybenzoate polyprenyltransferase (EC 2.5.1.39). Genes: ubiA (C9J47_16455, A0A2T3L683)
  all-trans-octaprenyl diphosphate + 4-hydroxybenzoate = 4-hydroxy-3-(all-trans-octaprenyl)benzoate + diphosphate [RHEA:27782]
Member: 2-methoxy-6-polyprenyl-1,4-benzoquinol methylase (EC 2.1.1.201); demethylmenaquinone methyltransferase (EC 2.1.1.163). Genes: ubiE (C9J47_16205, A0A2T3L665)
  a 2-methoxy-6-(all-trans-polyprenyl)benzene-1,4-diol + S-adenosyl-L-methionine = a 5-methoxy-2-methyl-3-(all-trans-polyprenyl)benzene-1,4-diol + S-adenosyl-L-homocysteine + H(+) [RHEA:28286]
  a 2-demethylmenaquinol + S-adenosyl-L-methionine = a menaquinol + S-adenosyl-L-homocysteine + H(+) [RHEA:42640]
Member: 3-demethylubiquinol 3-O-methyltransferase (EC 2.1.1.64); 2-polyprenyl-6-hydroxyphenol methylase (EC 2.1.1.222). Genes: ubiG (C9J47_22820, A0A2T3L2X5)
  a 3-demethylubiquinol + S-adenosyl-L-methionine = a ubiquinol + S-adenosyl-L-homocysteine + H(+) [RHEA:44380]
  a 3-(all-trans-polyprenyl)benzene-1,2-diol + S-adenosyl-L-methionine = a 2-methoxy-6-(all-trans-polyprenyl)phenol + S-adenosyl-L-homocysteine + H(+) [RHEA:31411]
Other members. Genes: C9J47_25945 (A0A2T3L1F3), C9J47_25940 (A0A2T3L1H8), C9J47_24435 (A0A2T3L202), ubiV (C9J47_19225, A0A2T3L544), ubiU (C9J47_19230, A0A2T3L549), ubiT (C9J47_19240, A0A2T3L5D0), ubiK (C9J47_16060, A0A2T3L623), ubiJ (C9J47_16210, A0A2T3L638), ubiB (C9J47_16215, A0A2T3L6T4), ubiF (C9J47_14340, A0A2T3L8B2)
